One subsystem of EMBL GEMs Planktothrix serta PCC 8927, a genome-scale metabolic model of Planktothrix serta PCC 8927: 52 reactions and 3 genes.
The model file names no subsystems; reactions are grouped by the subsystem or pathway that their identifiers have in BiGG, VMH, KEGG or MetaCyc, so a group may be only a fragment of its pathway.

1. Acetate transport via diffusion (extracellular to periplasm)
   Acetate [extracellular space] ⇌ Acetate [periplasm]
   Genes: WP_083621951.1

2. L-arginine transport via diffusion (extracellular to periplasm)
   L-Arginine [extracellular space] ⇌ L-Arginine [periplasm]

3. L-aspartate transport via diffusion (extracellular to periplasm)
   L-Aspartate [extracellular space] ⇌ L-Aspartate [periplasm]

4. Butyrate transport via diffusion (extracellular to periplasm)
   Butyrate (n-C4:0) [extracellular space] ⇌ Butyrate (n-C4:0) [periplasm]
   Genes: WP_083621951.1

5. Calcium (Ca+2) transport via diffusion (extracellular to periplasm), EC 3.6.3.8
   Calcium [extracellular space] ⇌ Calcium [periplasm]
   Genes: WP_083621951.1

6. Chloride (Cl-1) transport via diffusion (extracellular to periplasm)
   Chloride [extracellular space] ⇌ Chloride [periplasm]
   Genes: WP_083621951.1

7. CO2 transport via diffusion (extracellular to periplasm)
   CO2 [extracellular space] ⇌ CO2 [periplasm]
   Genes: WP_083621951.1

8. Cobalt (Co+2) transport via diffusion (extracellular to periplasm)
   Co2+ [extracellular space] ⇌ Co2+ [periplasm]
   Genes: WP_083621951.1

9. Copper (Cu+2) transport via diffusion (extracellular to periplasm)
   Cu2+ [extracellular space] ⇌ Cu2+ [periplasm]
   Genes: WP_083621951.1

10. Ethanol transport via diffusion (extracellular to periplasm)
   Ethanol [extracellular space] ⇌ Ethanol [periplasm]
   Genes: WP_083621951.1

11. Iron (II) transport via diffusion (extracellular to periplasm)
   Fe2+ [extracellular space] ⇌ Fe2+ [periplasm]
   Genes: WP_083621951.1

12. Iron (III) transport via diffusion (extracellular to periplasm)
   Fe3+ [extracellular space] ⇌ Fe3+ [periplasm]
   Genes: WP_083621951.1

13. Formate transport via diffusion (extracellular to periplasm)
   Formate [extracellular space] ⇌ Formate [periplasm]
   Genes: WP_083621951.1

14. D-glucose 1-phosphate transport via diffusion
   D-Glucose 1-phosphate [extracellular space] ⇌ D-Glucose 1-phosphate [periplasm]

15. D-galactose 1-phosphate transport via diffusion (extracellular to periplasm)
   Alpha-D-Galactose 1-phosphate [extracellular space] ⇌ Alpha-D-Galactose 1-phosphate [periplasm]

16. D-galactose transport via diffusion (extracellular to periplasm)
   D-Galactose [extracellular space] ⇌ D-Galactose [periplasm]

17. D-glucuronat transport via diffusion (extracellular to periplasm)
   D-Glucuronate [extracellular space] ⇌ D-Glucuronate [periplasm]
   Genes: WP_083621951.1

18. Glycerol transport via diffusion (extracellular to periplasm)
   Glycerol [extracellular space] ⇌ Glycerol [periplasm]
   Genes: WP_083621951.1

19. Glutathione transport via diffusion (extracellular to periplasm)
   Reduced glutathione [extracellular space] ⇌ Reduced glutathione [periplasm]

20. H2O transport via diffusion (extracellular to periplasm)
   H2O [extracellular space] ⇌ H2O [periplasm]
   Genes: WP_083616633.1 or WP_083621951.1 (can also be spontaneous)

21. H2s transport via diffusion (extracellular to periplasm)
   Hydrogen sulfide [extracellular space] ⇌ Hydrogen sulfide [periplasm]

22. Hydrogen transport via diffusion (extracellular to periplasm)
   H2 [extracellular space] ⇌ H2 [periplasm]
   Genes: WP_083621951.1

23. L-histidine transport via diffusion (extracellular to periplasm)
   L-Histidine [extracellular space] ⇌ L-Histidine [periplasm]

24. Proton transport via diffusion (extracellular to periplasm)
   H+ [extracellular space] ⇌ H+ [periplasm]
   Genes: WP_083621951.1

25. Hexanoate transport via diffusion (extracellular to periplasm)
   Hexanoate (n-C6:0) [extracellular space] ⇌ Hexanoate (n-C6:0) [periplasm]

26. Hypoxanthine transport via diffusion (extracellular to periplasm)
   Hypoxanthine [extracellular space] ⇌ Hypoxanthine [periplasm]
   Genes: WP_083621951.1

27. L-isoleucine transport via diffusion (extracellular to periplasm)
   L-Isoleucine [extracellular space] ⇌ L-Isoleucine [periplasm]
   Genes: WP_083621951.1

28. Potassium transport via diffusion (extracellular to periplasm)
   Potassium [extracellular space] ⇌ Potassium [periplasm]
   Genes: WP_083621951.1

29. L-leucine transport via diffusion (extracellular to periplasm)
   L-Leucine [extracellular space] ⇌ L-Leucine [periplasm]
   Genes: WP_083621951.1

30. Methanol transport via diffusion (extracellular to periplasm)
   Methanol [extracellular space] ⇌ Methanol [periplasm]
   Genes: WP_083621951.1

31. L-methionine transport via diffusion (extracellular to periplasm)
   L-Methionine [extracellular space] ⇌ L-Methionine [periplasm]

32. Magnesium (Mg+2) transport via diffusion (extracellular to periplasm)
   Magnesium [extracellular space] ⇌ Magnesium [periplasm]
   Genes: WP_083621951.1

33. Manganese (Mn+2) transport via diffusion (extracellular to periplasm)
   Mn2+ [extracellular space] ⇌ Mn2+ [periplasm]
   Genes: WP_083621951.1

34. Molybdate transport via diffusion (extracellular to periplasm)
   Molybdate [extracellular space] ⇌ Molybdate [periplasm]
   Genes: WP_083621951.1

35. Nitrious oxide transport via diffusion (extracellular to periplasm)
   Nitrous oxide [extracellular space] ⇌ Nitrous oxide [periplasm]

36. Sodium transport via diffusion (extracellular to periplasm)
   Sodium [extracellular space] ⇌ Sodium [periplasm]
   Genes: WP_083621951.1

37. Ammonia transport via diffusion (extracellular to periplasm)
   Ammonium [extracellular space] ⇌ Ammonium [periplasm]
   Genes: WP_083621951.1 (can also be spontaneous)

38. Nickel transport via diffusion (extracellular to periplasm)
   Nickel [extracellular space] ⇌ Nickel [periplasm]
   Genes: WP_083621951.1

39. Nitrite transport via diffusion (extracellular to periplasm)
   Nitrite [extracellular space] ⇌ Nitrite [periplasm]
   Genes: WP_083621951.1

40. Nitrate transport via diffusion (extracellular to periplasm)
   Nitrate [extracellular space] ⇌ Nitrate [periplasm]
   Genes: WP_083621951.1

41. Phosphate transport via diffusion (extracellular to periplasm)
   Phosphate [extracellular space] ⇌ Phosphate [periplasm]
   Genes: WP_083621951.1

42. Propionate transport via diffusion
   Propionate (n-C3:0) [extracellular space] ⇌ Propionate (n-C3:0) [periplasm]
   Genes: WP_083621951.1

43. L-proline transport via diffusion (extracellular to periplasm)
   L-Proline [extracellular space] ⇌ L-Proline [periplasm]

44. Putrescine transport via diffusion (extracellular to periplasm)
   Putrescine [extracellular space] ⇌ Putrescine [periplasm]

45. Pyruvate transport via diffusion (extracellular to periplasm)
   Pyruvate [extracellular space] ⇌ Pyruvate [periplasm]
   Genes: WP_083621951.1

46. Raffinose transport transport via diffusion extracellular to periplasm
   Raffinose [extracellular space] ⇌ Raffinose [periplasm]
   Genes: WP_083625641.1

47. Sulfite transport via diffusion (extracellular to periplasm)
   Sulfite [extracellular space] ⇌ Sulfite [periplasm]
   Genes: WP_083621951.1

48. Sulfate transport via diffusion (extracellular to periplasm)
   Sulfate [extracellular space] ⇌ Sulfate [periplasm]
   Genes: WP_083621951.1

49. Taurine transport via diffusion (extracellular to periplasm)
   Taurine [extracellular space] ⇌ Taurine [periplasm]
   Genes: WP_083621951.1

50. Thiosulfate transport via diffusion (extracellular to periplasm)
   Thiosulfate [extracellular space] ⇌ Thiosulfate [periplasm]
   Genes: WP_083621951.1

51. L-valine transport via diffusion (extracellular to periplasm)
   L-Valine [extracellular space] ⇌ L-Valine [periplasm]
   Genes: WP_083621951.1

52. Zinc (Zn+2) transport via diffusion (extracellular to periplasm)
   Zinc [extracellular space] ⇌ Zinc [periplasm]
   Genes: WP_083621951.1

Subsystem: Transport, Outer Membrane Porin